Protein homeostasis > ubiquitin-proteasome system > ubiquitin-fold protein conjugation > ubiquitin conjugation (ubiquitylation) > ubiquitin-ligase E3 activities > RING-domain E3 ligase activities > RING-H2-class ligase activities > BTL-subclass ligase
Oryza sativa ssp. japonica, MapMan bin assignment (PLAZA 5.0)

Identifier: 19.2.2.1.4.3.3.2
Parent bin: Protein homeostasis > ubiquitin-proteasome system > ubiquitin-fold protein conjugation > ubiquitin conjugation (ubiquitylation) > ubiquitin-ligase E3 activities > RING-domain E3 ligase activities > RING-H2-class ligase activities

Genes assigned to this bin (12):
LOC4339152, LOC4327967, LOC4326393, LOC4348952, LOC107275252, LOC4337586, LOC4332849, LOC4351343, LOC4339830, LOC4332701, LOC4334547, LOC4332393
